Pathway: Mismatch repair - Mycolicibacterium rhodesiae
KEGG pathway mrh03430
Organism: Mycolicibacterium rhodesiae (Prokaryotes > Bacteria > Actinomycetota > Mycolicibacterium)
Projected from a reference pathway through KEGG orthologs, so not all of it need apply to this organism.
Class: Genetic Information Processing > Replication and repair

Genes:
MycrhN_0338: DNA/RNA helicase, superfamily I [K03657; EC 5.6.2.4]
MycrhN_0343: DNA/RNA helicase, superfamily I [K03657; EC 5.6.2.4]
MycrhN_0901: DNA/RNA helicase, superfamily I [K03657; EC 5.6.2.4]
MycrhN_3312: ATP-dependent DNA helicase PcrA [K03657; EC 5.6.2.4]
MycrhN_3552: exodeoxyribonuclease VII, large subunit [K03601; EC 3.1.11.6]
MycrhN_3551: exodeoxyribonuclease VII, small subunit [K03602; EC 3.1.11.6]
MycrhN_1774: single stranded DNA-binding protein [K03111]
MycrhN_4109: single stranded DNA-binding protein [K03111]
MycrhN_5254: DNA-directed DNA polymerase III PolC [K02337; EC 2.7.7.7]
MycrhN_1820: DNA polymerase III, beta subunit [K02338; EC 2.7.7.7]
MycrhN_2066: DNA polymerase III, subunit gamma/tau [K02343; EC 2.7.7.7]
MycrhN_4268: DNA polymerase III, delta subunit [K02340; EC 2.7.7.7]
MycrhN_2164: DNA polymerase III, delta'' subunit [K02341; EC 2.7.7.7]
MycrhN_2076: exonuclease, DNA polymerase III, epsilon subunit family [K02342; EC 2.7.7.7]
MycrhN_4520: exonuclease, DNA polymerase III, epsilon subunit family [K02342; EC 2.7.7.7]
MycrhN_5940: DNA ligase, NAD-dependent [K01972; EC 6.5.1.2]
